# Methane metabolism - Candidatus Bandiella euplotis
KEGG pathway bwf00680
Organism: Candidatus Bandiella euplotis (Prokaryotes > Bacteria > Alphaproteobacteria > Bandiella)
Projected from a reference pathway through KEGG orthologs, so not all of it need apply to this organism.
Only part of this genome's gene assignments is listed here.
Class: Metabolism > Energy metabolism

[Reactions]
  Glycine => L-Serine. 5,10-Methylenetetrahydrofolate + Glycine + H2O <=> Tetrahydrofolate + L-Serine (R00945, EC 2.1.2.1). Catalysed by glycine hydroxymethyltransferase: Bandiella_00466.
  2-Phospho-D-glycerate <=> Phosphoenolpyruvate. 2-Phospho-D-glycerate <=> Phosphoenolpyruvate + H2O (R00658, EC 4.2.1.11). Catalysed by enolase 1/2/3: Bandiella_00988.
  Oxaloacetate => (S)-Malate. (S)-Malate + NAD+ <=> Oxaloacetate + NADH + H+ (R00342, EC 1.1.1.37). Catalysed by malate dehydrogenase: Bandiella_00648.
  (2R)-3-Sulfolactate => 3-Sulfopyruvate. (2R)-3-Sulfolactate + NAD+ <=> 3-Sulfopyruvate + NADH + H+ (R07136, EC 1.1.1.37). Catalysed by malate dehydrogenase: Bandiella_00648.
  Glycerone phosphate <=> D-Fructose 1,6-bisphosphate. D-Fructose 1,6-bisphosphate <=> Glycerone phosphate + D-Glyceraldehyde 3-phosphate (R01068, EC 4.1.2.13). Catalysed by fructose-bisphosphate aldolase, class I: Bandiella_00105.
  D-Fructose 1,6-bisphosphate => D-Fructose 6-phosphate. D-Fructose 1,6-bisphosphate + H2O <=> D-Fructose 6-phosphate + Orthophosphate (R00762, EC 3.1.3.11). Catalysed by fructose-1,6-bisphosphatase II: Bandiella_01008.
  L-Serine => 5,10-Methylenetetrahydromethanopterin. L-Serine + 5,6,7,8-Tetrahydromethanopterin <=> 5,10-Methylenetetrahydromethanopterin + Glycine + H2O (R09099, EC 2.1.2.1). Catalysed by glycine hydroxymethyltransferase: Bandiella_00466.
  2-Phospho-D-glycerate <=> 3-Phospho-D-glycerate (R01518, EC 5.4.2.12). Catalysed by 2,3-bisphosphoglycerate-independent phosphoglycerate mutase: Bandiella_01270.
